External stimuli response > pathogen > effector-triggered immunity (ETI) network > RIN4-RPM1 immune signalling > CC-NLR-type effector receptor (RPM1)
Capsicum annuum, MapMan bin assignment (PLAZA 5.0)

Identifier: 26.9.2.2.1
Parent bin: External stimuli response > pathogen > effector-triggered immunity (ETI) network > RIN4-RPM1 immune signalling

Genes assigned to this bin (1):
- CAN.G137.33
